16S rRNA modification in Stappia indica PHM037

Genome GCF_009789575.1 (Alphaproteobacteria); 11 of 16 orthologous groups present.

- RsmA, 16S rRNA A1518 and A1519 N6-dimethyltransferase RsmA/KsgA/DIM1 (COG0030; EC 2.1.1.182): GH266_RS03015 (WP_158192572.1, 280 aa)
  adenosine(1518)/adenosine(1519) in 16S rRNA + 4 S-adenosyl-L-methionine = N(6)-dimethyladenosine(1518)/N(6)-dimethyladenosine(1519) in 16S rRNA + 4 S-adenosyl-L-homocysteine + 4 H(+)
- RsmB, 16S rRNA C967 or C1407 C5-methylase, RsmB/RsmF family (COG0144; EC 2.1.1.176): GH266_RS04115 (WP_158192769.1, 432 aa), GH266_RS11300 (WP_158193993.1, 468 aa)
  cytidine(967) in 16S rRNA + S-adenosyl-L-methionine = 5-methylcytidine(967) in 16S rRNA + S-adenosyl-L-homocysteine + H(+)
- RsmD, 16S rRNA G966 N2-methylase RsmD (COG0742; EC 2.1.1.171): GH266_RS18235 (WP_158195095.1, 184 aa)
  guanosine(966) in 16S rRNA + S-adenosyl-L-methionine = N(2)-methylguanosine(966) in 16S rRNA + S-adenosyl-L-homocysteine + H(+)
- RsmE, 16S rRNA U1498 N3-methylase RsmE (COG1385; EC 2.1.1.193): GH266_RS17900 (WP_158195037.1, 250 aa)
  uridine(1498) in 16S rRNA + S-adenosyl-L-methionine = N(3)-methyluridine(1498) in 16S rRNA + S-adenosyl-L-homocysteine + H(+)
- RsmG, 16S rRNA G527 N7-methylase RsmG (COG0357; EC 2.1.1.170): GH266_RS13215 (WP_158194239.1, 227 aa)
  guanosine(527) in 16S rRNA + S-adenosyl-L-methionine = N(7)-methylguanosine(527) in 16S rRNA + S-adenosyl-L-homocysteine
- RmsH, 16S rRNA C1402 N4-methylase RsmH (COG0275; EC 2.1.1.199): GH266_RS06705 (WP_158193209.1, 339 aa)
  cytidine(1402) in 16S rRNA + S-adenosyl-L-methionine = N(4)-methylcytidine(1402) in 16S rRNA + S-adenosyl-L-homocysteine + H(+)
- RsmI, 16S rRNA C1402 (ribose-2'-O) methylase RsmI (COG0313; EC 2.1.1.198): GH266_RS13920 (WP_158194358.1, 306 aa)
  cytidine(1402) in 16S rRNA + S-adenosyl-L-methionine = 2'-O-methylcytidine(1402) in 16S rRNA + S-adenosyl-L-homocysteine + H(+)
- RimM, 16S rRNA maturation factor RimM (COG0806): GH266_RS11675 (WP_158194056.1, 193 aa)
- RsuA, 16S rRNA U516 or 23S rRNA U2605 pseudouridylate synthase RsuA (COG1187; EC 5.4.99.19): GH266_RS18240 (WP_158195096.1, 675 aa)
  uridine(516) in 16S rRNA = pseudouridine(516) in 16S rRNA
- YbeY, 16S rRNA maturation RNase YbeY (COG0319): GH266_RS15195 (WP_158194581.1, 177 aa)
- RlmE, 16S rRNA U1369 methylase RlmE/FtsJ (COG0293): GH266_RS04130 (WP_158192772.1, 232 aa)
Not found in this genome: RsmC (COG2813), IMP4 (COG2136), Nop10 (COG2260), Tsr3 (COG2042), GAR1 (COG3277)
